Sphingolipid metabolism - Actinomadura welshii
KEGG pathway aws00600
Organism: Actinomadura welshii (Prokaryotes > Bacteria > Actinomycetota > Actinomadura)
The steps and any description are KEGG's general ones. This genome's genes are matched to them by orthology.
Class: Metabolism > Lipid metabolism

Reactions
  Sphingosine 1-phosphate => Ethanolamine phosphate. Sphingosine 1-phosphate <=> Ethanolamine phosphate + Hexadecenal (R06516, EC 4.1.2.27). Catalysed by sphinganine-1-phosphate aldolase: ACN3XK_52715, ACN3XK_52895.
  Sphinganine 1-phosphate => Ethanolamine phosphate. Sphinganine 1-phosphate <=> Ethanolamine phosphate + Hexadecanal (R02464, EC 4.1.2.27). Catalysed by sphinganine-1-phosphate aldolase: ACN3XK_52715, ACN3XK_52895.
  Digalactosylceramide => Galactosylceramide. Digalactosylceramide + H2O <=> Galactosylceramide + D-Galactose (R04019, EC 3.2.1.22). Catalysed by alpha-galactosidase: ACN3XK_64795.
  Lactosylceramide => Glucosylceramide. Lactosylceramide + H2O <=> Glucosylceramide + D-Galactose (R03355, EC 3.2.1.23). Catalysed by beta-galactosidase: ACN3XK_21980.
  Gangliotriaosylceramide-II3 sulfate => Lactosylceramide sulfate. Gangliotriaosylceramide-II3 sulfate + H2O <=> Lactosylceramide sulfate + N-Acetyl-D-galactosamine (R12963, EC 3.2.1.52). Catalysed by hexosaminidase: ACN3XK_28730, ACN3XK_29640.
  Globoside => alpha-D-Galactosyl-(1->4)-beta-D-galactosyl-(1->4)-beta-D-glucosyl-(1<->1)-ceramide. alpha-D-Galactosyl-(1->4)-beta-D-galactosyl-(1->4)-beta-D-glucosyl-(1<->1)-ceramide + N-Acetyl-D-galactosamine <=> Globoside + H2O (R04184, EC 3.2.1.52). Catalysed by hexosaminidase: ACN3XK_28730, ACN3XK_29640.
  alpha-D-Galactosyl-(1->4)-beta-D-galactosyl-(1->4)-beta-D-glucosyl-(1<->1)-ceramide => Lactosylceramide. alpha-D-Galactosyl-(1->4)-beta-D-galactosyl-(1->4)-beta-D-glucosyl-(1<->1)-ceramide + H2O <=> D-Galactose + Lactosylceramide (R03618, EC 3.2.1.22). Catalysed by alpha-galactosidase: ACN3XK_64795.
  N-Acetyl-D-galactosaminyl-(N-acetylneuraminyl)-D-galactosyl-D-glucosylceramide => GM3. N-Acetyl-D-galactosaminyl-(N-acetylneuraminyl)-D-galactosyl-D-glucosylceramide + H2O <=> GM3 + N-Acetyl-D-galactosamine (R04586, EC 3.2.1.52). Catalysed by hexosaminidase: ACN3XK_28730, ACN3XK_29640.
  GA2 => Lactosylceramide. GA2 + H2O <=> Lactosylceramide + N-Acetyl-D-galactosamine (R03492, EC 3.2.1.52). Catalysed by hexosaminidase: ACN3XK_28730, ACN3XK_29640.
